A KEGG organism pathway
Organism: Nguyenibacter sp. L1 (Prokaryotes > Bacteria > Alphaproteobacteria > Nguyenibacter)
Genes are placed on KEGG's reference pathway by orthology. The organism may not use every step.

Genes:
  nth (QN315_09825): endonuclease III [K10773; EC 3.2.2.-, 4.2.99.18]
  ung (QN315_04280): uracil-DNA glycosylase [K03648; EC 3.2.2.27]
  QN315_10590: A/G-specific adenine glycosylase [K03575; EC 3.2.2.31]
  mutM (QN315_19520): bifunctional DNA-formamidopyrimidine glycosylase/DNA-(apurinic or apyrimidinic site) lyase [K10563; EC 3.2.2.23, 4.2.99.18]
  QN315_13025: DNA-3-methyladenine glycosylase [K01247; EC 3.2.2.21]
  QN315_04135: DNA-3-methyladenine glycosylase I [K01246; EC 3.2.2.20]
  QN315_01885: uracil-DNA glycosylase [K21929; EC 3.2.2.27]
  QN315_15265: uracil-DNA glycosylase [K21929; EC 3.2.2.27]
  QN315_00235: exodeoxyribonuclease III [K01142; EC 3.1.11.2]
  QN315_02175: exodeoxyribonuclease III [K01142; EC 3.1.11.2]
  polA (QN315_06845): DNA polymerase I [K02335; EC 2.7.7.7]
  recJ (QN315_08175): single-stranded-DNA-specific exonuclease RecJ [K07462; EC 3.1.-.-]
  ligA (QN315_17415): NAD-dependent DNA ligase LigA [K01972; EC 6.5.1.2]

This pathway is Base excision repair - Nguyenibacter sp. L1.
KEGG pathway ngu03410
Class: Genetic Information Processing > Replication and repair

Base excision repair (BER) is the predominant DNA damage repair pathway for the processing of small base lesions, derived from oxidation and alkylation damages. BER is normally defined as DNA repair initiated by lesion-specific DNA glycosylases and completed by either of the two sub-pathways: short-patch BER where only one nucleotide is replaced and long-patch BER where 2-13 nucleotides are replaced. Each sub-pathway of BER relies on the formation of protein complexes that assemble at the site of the DNA lesion and facilitate repair in a coordinated fashion. This process of complex formation appears to provide an increase in specificity and efficiency to the BER pathway, thereby facilitating the maintenance of genome integrity by preventing the accumulation of highly toxic repair intermediates.
